AMP biosynthesis via salvage pathway in Schistosoma bovis

Class: Purine metabolism. Proteins placed by automatic annotation (unreviewed entries).

Sub-pathway: AMP from adenine
Step 1 of 1: adenine phosphoribosyltransferase (EC 2.4.2.7). Genes: DC041_0012948 (A0A430PX69), DC041_0011927 (A0A430PZ74)
  AMP + diphosphate = 5-phospho-alpha-D-ribose 1-diphosphate + adenine [RHEA:16609]

Sub-pathway: AMP from adenosine
Step 1 of 1: adenosine kinase (EC 2.7.1.20). Genes: DC041_0002675 (A0A430PXA3), DC041_0002676 (A0A430PXE0), DC041_0007720 (A0A430QEC4), DC041_0007713 (A0A430QEI2)
  adenosine + ATP = AMP + ADP + H(+) [RHEA:20824]
